Thiamine diphosphate biosynthesis in Noviherbaspirillum cavernae

Class: Cofactor biosynthesis. Proteins placed by automatic annotation (unreviewed entries).

Sub-pathway: thiamine phosphate from 4-amino-2-methyl-5-diphosphomethylpyrimidine and 4-methyl-5-(2-phosphoethyl)-thiazole
Step 1 of 1: thiamine phosphate synthase (EC 2.5.1.3). Genes: thiE (D3870_15095, A0A418X6J7)
  2-[(2R,5Z)-2-carboxy-4-methylthiazol-5(2H)-ylidene]ethyl phosphate + 4-amino-2-methyl-5-(diphosphooxymethyl)pyrimidine + 2 H(+) = thiamine phosphate + CO2 + diphosphate [RHEA:47844]
  4-methyl-5-(2-phosphooxyethyl)-thiazole + 4-amino-2-methyl-5-(diphosphooxymethyl)pyrimidine + H(+) = thiamine phosphate + diphosphate [RHEA:22328]
  2-(2-carboxy-4-methylthiazol-5-yl)ethyl phosphate + 4-amino-2-methyl-5-(diphosphooxymethyl)pyrimidine + 2 H(+) = thiamine phosphate + CO2 + diphosphate [RHEA:47848]

Sub-pathway: thiamine diphosphate from thiamine phosphate
Step 1 of 1: thiamine-phosphate kinase (EC 2.7.4.16). Genes: thiL (D3870_04125, A0A418WYI5)
  thiamine phosphate + ATP = thiamine diphosphate + ADP [RHEA:15913]

Not placed at a step:
Member: phosphomethylpyrimidine synthase (EC 4.1.99.17). Genes: thiC (D3870_15110, A0A418X3W3)
  5-amino-1-(5-phospho-beta-D-ribosyl)imidazole + S-adenosyl-L-methionine = 4-amino-2-methyl-5-(phosphooxymethyl)pyrimidine + CO + 5'-deoxyadenosine + formate + L-methionine + 3 H(+) [RHEA:24840]
Member: thiazole synthase (EC 2.8.1.10). Genes: thiG (D3870_15100, A0A418X3V7)
  [ThiS sulfur-carrier protein]-C-terminal-Gly-aminoethanethioate + 2-iminoacetate + 1-deoxy-D-xylulose 5-phosphate = [ThiS sulfur-carrier protein]-C-terminal Gly-Gly + 2-[(2R,5Z)-2-carboxy-4-methylthiazol-5(2H)-ylidene]ethyl phosphate + 2 H2O + H(+) [RHEA:26297]
Other members. Genes: thiD (D3870_19565, A0A418WWV1), D3870_02930 (A0A418WY33)
